Pathway: Biosynthesis of various antibiotics - Streptomyces aquilus
KEGG pathway saqu00998
Organism: Streptomyces aquilus (Prokaryotes > Bacteria > Actinomycetota > Streptomyces)
Derived from the reference map by orthology, which does not show that the pathway is active here.
Class: Metabolism > Biosynthesis of other secondary metabolites

[Reactions]
L-Aspartate => (2S)-2-Nitrobutanedioate. L-Aspartate + 3 NADPH + 3 H+ + 3 Oxygen <=> (2S)-2-Nitrobutanedioate + 3 NADP+ + 4 H2O (R12907, EC 1.14.13.248). Catalysed by L-aspartate N-monooxygenase (nitrosuccinate-forming): EJC51_15630.
1-Deoxypentalenate => Pentalenate. 1-Deoxypentalenate + Reduced ferredoxin + Oxygen <=> Pentalenate + Oxidized ferredoxin + H2O (R10158, EC 1.14.15.11). Catalysed by pentalenic acid synthase: EJC51_41390.
